Type II secretion/Type IV pili in Luteimonas chenhongjianii 100111

Genome GCF_002327105.1 (Gammaproteobacteria); 20 of 27 orthologous groups present.

- FimT, Type IV pilus assembly protein FimT or FimU (COG4970): CNR27_RS05090 (WP_096297221.1, 154 aa), CNR27_RS12845 (WP_096300647.1, 175 aa), CNR27_RS12880 (WP_096299355.1, 176 aa)
- GspD, Type II/type III secretion systems/type IV pilus secretin GspD/PulD/PilQ/YscC/InvG/EscC/HrcC,GspD/ SctC family (COG1450): CNR27_RS05125 (WP_096297227.1, 754 aa), CNR27_RS14790 (WP_179948197.1, 730 aa)
- GspE, Type II secretion system/type IV pilus assembly ATPase GspE/PulE/PilB (COG2804): CNR27_RS01835 (WP_096300169.1, 567 aa), CNR27_RS05065 (WP_096297217.1, 582 aa), CNR27_RS05335 (WP_096297261.1, 574 aa), CNR27_RS14835 (WP_096300726.1, 569 aa)
- GspF, Type II secretion system/type IV pilus membrane platform protein GspF/PulF/PilC (COG1459): CNR27_RS05075 (WP_096297219.1, 405 aa), CNR27_RS05330 (WP_096297260.1, 425 aa), CNR27_RS14830 (WP_096300010.1, 398 aa)
- GspL, Type II secretion system/type IV pilus alignment protein GspL/PulL/PilM (COG4972): CNR27_RS05110 (WP_096300317.1, 392 aa), CNR27_RS05520 (WP_096297294.1, 352 aa)
- GspM, Type II secretion system/type IV pilus alignment protein GspM/PulM/PilN (COG3166): CNR27_RS05110 (WP_096300317.1, 392 aa)
- GspO, Type II secretion system/type IV prepilin peptidase GspO/PulO/PilD (COG1989): CNR27_RS05325 (WP_096297259.1, 287 aa)
- GspO, Type II secretion system/type IV prepilin peptidase GspO/PulO/PilD (COG2165): CNR27_RS05085 (WP_096300315.1, 142 aa), CNR27_RS05095 (WP_096297222.1, 139 aa), CNR27_RS14810 (WP_096300003.1, 192 aa), CNR27_RS14825 (WP_096300009.1, 151 aa)
- ComE, Type II secretion system/DNA uptake membrane channel ComE/HofQ (COG4796): CNR27_RS05540 (WP_096297298.1, 645 aa)
- PulJ, Type II secretion system protein PulJ/XcpW (COG4795): CNR27_RS14815 (WP_096300005.1, 143 aa)
- PilO, Type II secretion system/type IV pilus alignment protein PilO (COG3167): CNR27_RS05530 (WP_096297296.1, 234 aa)
- FimV, Type IV pilus assembly protein FimV (COG3170): CNR27_RS06955 (WP_245815800.1, 578 aa)
- PilA, Type IV pilus major pilin PilA (COG4969): CNR27_RS05340 (WP_096297262.1, 155 aa), CNR27_RS10815 (WP_096298682.1, 126 aa)
- PilE, Type IV pilus minor pilin/pseudopilin PilE (COG4968): CNR27_RS12855 (WP_179948184.1, 148 aa)
- PilF, Type IV pilus assembly pilotin PilF, contains TPR repeats (COG3063): CNR27_RS09455 (WP_233580175.1, 272 aa)
- PilT, Type IV pilus retraction ATPase PilT/PilU (COG2805): CNR27_RS13475 (WP_096299548.1, 345 aa)
- PilV, Type IV pilus minor pilin/pseudopilin PilV (COG4967): CNR27_RS12875 (WP_096299354.1, 172 aa)
- PilW, Type IV pilus minor pilin/pseudopilin PilW (COG4966): CNR27_RS12870 (WP_096299352.1, 425 aa)
- PilX, Type IV pilus assembly protein PilX (COG4726): CNR27_RS12865 (WP_096299350.1, 154 aa)
- PilY1, Type IV pilus tip-associated adhesin PilY1 (COG3419): CNR27_RS12860 (WP_096299348.1, 1794 aa)
Not found in this genome: EpsS (COG6003), GspC (COG3031), GspN (COG6001), GspS (COG6002), PilJ (COG6004), PilX2 (COG6006), PilY2 (COG6005)
